Protein modification > phosphorylation > TKL protein kinase superfamily > protein kinase (LRR-II)
Davidia involucrata, MapMan bin assignment (PLAZA 5.0)

Identifier: 18.4.1.2
Parent bin: Protein modification > phosphorylation > TKL protein kinase superfamily

Genes assigned to this bin (17):
- Dinv08835
- Dinv11334
- Dinv13202
- Dinv15269
- Dinv16563
- Dinv19503
- Dinv24215
- Dinv24216
- Dinv24820
- Dinv27408
- Dinv33892
- Dinv34881
- Dinv41327
- Dinv42706
- Dinv42805
- Dinv43296
- Dinv44714
